# Solute transport > carrier-mediated transport > VIT family > metal cation transporter (MEB)

Organism: Hordeum vulgare
Source: MapMan bin assignment (PLAZA 5.0)

Genes assigned to this bin (3):
- Horvu_MOREX_7H01G560700
- Horvu_MOREX_7H01G028500
- Horvu_MOREX_7H01G028700

Identifier: 24.2.12.2
Parent bin: Solute transport > carrier-mediated transport > VIT family
